Vesicle trafficking > post-Golgi trafficking > vesicle tethering > RAB-GTPase membrane association > RAB-GTPase geranylgeranyltransferase (RGT) complex > accessory subunit
Brassica napus, MapMan bin assignment (PLAZA 5.0)

Identifier: 22.3.4.4.1.3
Parent bin: Vesicle trafficking > post-Golgi trafficking > vesicle tethering > RAB-GTPase membrane association > RAB-GTPase geranylgeranyltransferase (RGT) complex

Genes assigned to this bin (3):
- A05p41490
- BNapus_Darmor_BZH_scaffold_118p00060
- C05p60690
